RNA processing > RNA homeostasis > Exon Junction complex (EJC) > core components > component CASC3
Marchantia polymorpha, MapMan bin assignment (MapMan store resource 538)

Identifier: 16.4.5.1.4
Parent bin: RNA processing > RNA homeostasis > Exon Junction complex (EJC) > core components

Genes assigned to this bin (1):
- mapoly0012s0166
